Organism: Populus trichocarpa
Source: PlantGSEA

Genes (1):
Potri.017G129000

Gene list: KEGG_PYRIDOXINE_KINASE
pyridoxine kinase
